Organism: Salix purpurea
Source: PlantRegMap
Method: promoter scan with the factor's binding motif, no further support

Genes with the motif in their promoter (418):
SapurV1A.0001s0140, SapurV1A.0001s0180, SapurV1A.0001s0520, SapurV1A.0001s0780, SapurV1A.0001s2770, SapurV1A.0002s0720, SapurV1A.0002s1130, SapurV1A.0002s1240, SapurV1A.0004s0490, SapurV1A.0004s0690, SapurV1A.0004s0720, SapurV1A.0004s1290, SapurV1A.0005s0600, SapurV1A.0005s0670, SapurV1A.0006s0450, SapurV1A.0006s0750, SapurV1A.0006s0760, SapurV1A.0007s1130, SapurV1A.0008s0710, SapurV1A.0008s0960, SapurV1A.0009s0230, SapurV1A.0009s1210, SapurV1A.0010s0700, SapurV1A.0010s1010, SapurV1A.0010s1020,
SapurV1A.0011s0610, SapurV1A.0012s0840, SapurV1A.0013s0550, SapurV1A.0015s0680, SapurV1A.0017s0550, SapurV1A.0018s0240, SapurV1A.0018s0660, SapurV1A.0018s0670, SapurV1A.0019s0610, SapurV1A.0019s0900, SapurV1A.0020s0540, SapurV1A.0021s0190, SapurV1A.0021s0940, SapurV1A.0024s0020, SapurV1A.0024s0520, SapurV1A.0025s0220, SapurV1A.0027s0050, SapurV1A.0028s0190, SapurV1A.0029s0400, SapurV1A.0029s0630, SapurV1A.0030s0120, SapurV1A.0030s0480, SapurV1A.0034s0350, SapurV1A.0034s0450, SapurV1A.0036s0360,
SapurV1A.0039s0670, SapurV1A.0040s0050, SapurV1A.0040s0070, SapurV1A.0040s0080, SapurV1A.0040s0120, SapurV1A.0040s0410, SapurV1A.0041s0450, SapurV1A.0041s0870, SapurV1A.0043s0480, SapurV1A.0043s0690, SapurV1A.0045s0500, SapurV1A.0045s0560, SapurV1A.0046s0170, SapurV1A.0047s0580, SapurV1A.0049s0130, SapurV1A.0049s0140, SapurV1A.0050s0570, SapurV1A.0050s0590, SapurV1A.0054s0420, SapurV1A.0057s0020, SapurV1A.0057s0570, SapurV1A.0058s0140, SapurV1A.0060s0330, SapurV1A.0060s0480, SapurV1A.0061s0290,
SapurV1A.0062s0040, SapurV1A.0063s0440, SapurV1A.0064s0210, SapurV1A.0068s0110, SapurV1A.0068s0400, SapurV1A.0071s0040, SapurV1A.0072s0070, SapurV1A.0076s0240, SapurV1A.0076s0310, SapurV1A.0077s0010, SapurV1A.0078s0230, SapurV1A.0082s0490, SapurV1A.0084s0550, SapurV1A.0085s0310, SapurV1A.0086s0680, SapurV1A.0088s0350, SapurV1A.0088s0420, SapurV1A.0091s0310, SapurV1A.0094s0240, SapurV1A.0095s0210, SapurV1A.0095s0320, SapurV1A.0095s0570, SapurV1A.0098s0410, SapurV1A.0099s0290, SapurV1A.0100s0090,
SapurV1A.0100s0320, SapurV1A.0102s0350, SapurV1A.0103s0170, SapurV1A.0111s0130, SapurV1A.0112s0190, SapurV1A.0114s0280, SapurV1A.0115s0460, SapurV1A.0115s0490, SapurV1A.0117s0290, SapurV1A.0119s0110, SapurV1A.0120s0290, SapurV1A.0122s0610, SapurV1A.0124s0030, SapurV1A.0124s0100, SapurV1A.0125s0340, SapurV1A.0125s0500, SapurV1A.0126s0210, SapurV1A.0132s0150, SapurV1A.0136s0030, SapurV1A.0136s0270, SapurV1A.0137s0020, SapurV1A.0139s0040, SapurV1A.0140s0460, SapurV1A.0144s0190, SapurV1A.0144s0220,
SapurV1A.0150s0140, SapurV1A.0150s0180, SapurV1A.0151s0110, SapurV1A.0151s0250, SapurV1A.0151s0280, SapurV1A.0152s0370, SapurV1A.0153s0170, SapurV1A.0157s0110, SapurV1A.0159s0210, SapurV1A.0163s0010, SapurV1A.0170s0030, SapurV1A.0172s0340, SapurV1A.0174s0220, SapurV1A.0176s0150, SapurV1A.0176s0160, SapurV1A.0178s0040, SapurV1A.0179s0190, SapurV1A.0185s0130, SapurV1A.0187s0440, SapurV1A.0195s0120, SapurV1A.0198s0220, SapurV1A.0198s0300, SapurV1A.0198s0460, SapurV1A.0203s0100, SapurV1A.0205s0390,
SapurV1A.0208s0260, SapurV1A.0209s0180, SapurV1A.0212s0180, SapurV1A.0214s0260, SapurV1A.0215s0420, SapurV1A.0217s0200, SapurV1A.0219s0330, SapurV1A.0220s0410, SapurV1A.0225s0240, SapurV1A.0226s0110, SapurV1A.0229s0250, SapurV1A.0235s0050, SapurV1A.0240s0030, SapurV1A.0247s0100, SapurV1A.0252s0160, SapurV1A.0252s0220, SapurV1A.0253s0110, SapurV1A.0258s0090, SapurV1A.0260s0140, SapurV1A.0260s0240, SapurV1A.0261s0140, SapurV1A.0261s0290, SapurV1A.0267s0320, SapurV1A.0268s0030, SapurV1A.0268s0080,
SapurV1A.0270s0080, SapurV1A.0270s0220, SapurV1A.0270s0240, SapurV1A.0273s0030, SapurV1A.0276s0130, SapurV1A.0277s0040, SapurV1A.0278s0350, SapurV1A.0280s0270, SapurV1A.0280s0360, SapurV1A.0281s0170, SapurV1A.0281s0350, SapurV1A.0287s0260, SapurV1A.0289s0380, SapurV1A.0293s0050, SapurV1A.0295s0430, SapurV1A.0303s0030, SapurV1A.0303s0050, SapurV1A.0303s0130, SapurV1A.0306s0280, SapurV1A.0314s0180, SapurV1A.0316s0160, SapurV1A.0317s0220, SapurV1A.0317s0270, SapurV1A.0317s0330, SapurV1A.0319s0170,
SapurV1A.0328s0040, SapurV1A.0333s0210, SapurV1A.0342s0030, SapurV1A.0345s0150, SapurV1A.0345s0270, SapurV1A.0349s0060, SapurV1A.0351s0110, SapurV1A.0358s0040, SapurV1A.0361s0030, SapurV1A.0362s0350, SapurV1A.0362s0380, SapurV1A.0372s0250, SapurV1A.0376s0180, SapurV1A.0376s0300, SapurV1A.0379s0240, SapurV1A.0382s0260, SapurV1A.0388s0180, SapurV1A.0389s0110, SapurV1A.0391s0020, SapurV1A.0391s0070, SapurV1A.0393s0080, SapurV1A.0395s0010, SapurV1A.0405s0020, SapurV1A.0411s0110, SapurV1A.0418s0300,
SapurV1A.0419s0020, SapurV1A.0419s0330, SapurV1A.0435s0160, SapurV1A.0438s0070, SapurV1A.0442s0280, SapurV1A.0445s0150, SapurV1A.0452s0120, SapurV1A.0453s0020, SapurV1A.0453s0090, SapurV1A.0453s0230, SapurV1A.0457s0040, SapurV1A.0458s0200, SapurV1A.0466s0090, SapurV1A.0466s0150, SapurV1A.0471s0070, SapurV1A.0486s0080, SapurV1A.0510s0140, SapurV1A.0514s0140, SapurV1A.0519s0070, SapurV1A.0521s0080, SapurV1A.0532s0220, SapurV1A.0550s0260, SapurV1A.0551s0050, SapurV1A.0555s0160, SapurV1A.0559s0370,
SapurV1A.0587s0190, SapurV1A.0587s0260, SapurV1A.0594s0020, SapurV1A.0594s0050, SapurV1A.0596s0200, SapurV1A.0601s0040, SapurV1A.0604s0140, SapurV1A.0621s0070, SapurV1A.0633s0240, SapurV1A.0655s0020, SapurV1A.0656s0030, SapurV1A.0670s0160, SapurV1A.0675s0140, SapurV1A.0679s0020, SapurV1A.0685s0230, SapurV1A.0690s0140, SapurV1A.0690s0210, SapurV1A.0699s0240, SapurV1A.0708s0150, SapurV1A.0710s0070, SapurV1A.0716s0150, SapurV1A.0717s0120, SapurV1A.0722s0120, SapurV1A.0725s0030, SapurV1A.0728s0200,
SapurV1A.0739s0190, SapurV1A.0755s0080, SapurV1A.0768s0080, SapurV1A.0788s0100, SapurV1A.0792s0010, SapurV1A.0800s0090, SapurV1A.0801s0200, SapurV1A.0817s0100, SapurV1A.0818s0020, SapurV1A.0832s0120, SapurV1A.0835s0030, SapurV1A.0837s0050, SapurV1A.0841s0070, SapurV1A.0845s0120, SapurV1A.0853s0010, SapurV1A.0853s0060, SapurV1A.0854s0050, SapurV1A.0861s0130, SapurV1A.0871s0110, SapurV1A.0896s0060, SapurV1A.0904s0030, SapurV1A.0912s0030, SapurV1A.0921s0100, SapurV1A.0924s0070, SapurV1A.0946s0020,
SapurV1A.0949s0040, SapurV1A.0951s0060, SapurV1A.0954s0080, SapurV1A.0954s0090, SapurV1A.0954s0110, SapurV1A.0966s0040, SapurV1A.0974s0070, SapurV1A.0987s0020, SapurV1A.0997s0050, SapurV1A.1009s0010, SapurV1A.1029s0080, SapurV1A.1034s0120, SapurV1A.1040s0080, SapurV1A.1041s0030, SapurV1A.1055s0150, SapurV1A.1073s0010, SapurV1A.1077s0030, SapurV1A.1080s0020, SapurV1A.1099s0070, SapurV1A.1105s0040, SapurV1A.1111s0030, SapurV1A.1122s0090, SapurV1A.1129s0080, SapurV1A.1145s0020, SapurV1A.1162s0040,
SapurV1A.1178s0090, SapurV1A.1190s0030, SapurV1A.1190s0050, SapurV1A.1192s0010, SapurV1A.1197s0080, SapurV1A.1197s0140, SapurV1A.1200s0070, SapurV1A.1245s0040, SapurV1A.1253s0070, SapurV1A.1253s0140, SapurV1A.1257s0080, SapurV1A.1286s0030, SapurV1A.1286s0040, SapurV1A.1286s0070, SapurV1A.1300s0060, SapurV1A.1313s0110, SapurV1A.1319s0030, SapurV1A.1376s0040, SapurV1A.1407s0040, SapurV1A.1413s0060, SapurV1A.1463s0030, SapurV1A.1463s0040, SapurV1A.1499s0020, SapurV1A.1506s0070, SapurV1A.1520s0020,
SapurV1A.1532s0100, SapurV1A.1551s0010, SapurV1A.1572s0020, SapurV1A.1577s0060, SapurV1A.1594s0010, SapurV1A.1603s0030, SapurV1A.1603s0060, SapurV1A.1632s0010, SapurV1A.1720s0040, SapurV1A.1767s0030, SapurV1A.1785s0020, SapurV1A.1792s0010, SapurV1A.1800s0010, SapurV1A.1801s0040, SapurV1A.1815s0030, SapurV1A.1820s0050, SapurV1A.1836s0100, SapurV1A.1839s0040, SapurV1A.1878s0030, SapurV1A.1913s0030, SapurV1A.1964s0010, SapurV1A.1964s0020, SapurV1A.1986s0010, SapurV1A.2008s0030, SapurV1A.2009s0010,
SapurV1A.2011s0030, SapurV1A.2047s0010, SapurV1A.2084s0030, SapurV1A.2120s0040, SapurV1A.2190s0020, SapurV1A.2215s0030, SapurV1A.2217s0050, SapurV1A.2268s0010, SapurV1A.2301s0010, SapurV1A.2350s0010, SapurV1A.2367s0010, SapurV1A.2393s0010, SapurV1A.2470s0010, SapurV1A.2506s0020, SapurV1A.2591s0010, SapurV1A.2664s0010, SapurV1A.2684s0010, SapurV1A.2881s0010, SapurV1A.2952s0020, SapurV1A.3007s0010, SapurV1A.3137s0020, SapurV1A.3199s0020, SapurV1A.3255s0010, SapurV1A.3272s0010, SapurV1A.3386s0010,
SapurV1A.3386s0030, SapurV1A.3392s0020, SapurV1A.3400s0040, SapurV1A.3508s0010, SapurV1A.3760s0010, SapurV1A.4184s0010, SapurV1A.4189s0020, SapurV1A.4265s0010, SapurV1A.4372s0010, SapurV1A.4677s0010, SapurV1A.5124s0010, SapurV1A.5414s0010, SapurV1A.5545s0010, SapurV1A.5672s0010, SapurV1A.5706s0010, SapurV1A.5760s0010, SapurV1A.6400s0010, SapurV1A.6433s0010

Regulon: SapurV1A.0864s0080 targets
